Organism: Mus musculus (translated from human by orthology)

Regulation collected from pathway and interaction resources:
- [this gene product] ([this gene product]) activates [this gene product] [HINT, HPRD, HPRD-phos, Kinexus, PhosphoSite, SIGNOR, dbPTM, iPTMnet, phosphoELM; PMID 12493777, 29983373, 9774336, 12840024, 16135814, 19836237, 23897809, 26057687, 31690749, 16314523]
- S100b (Protein S100-B) acts on [this gene product] [HINT, HPRD, REACH; PMID 14661952, 9774336, 12829239]
- Plk1 (Serine/threonine-protein kinase PLK1) inhibits [this gene product] [PhosphoSite, REACH, SIGNOR, Sparser; PMID 26057687, 31185650]
- Stk24 (Serine/threonine-protein kinase 24) activates [this gene product] [RLIMS-P, SIGNOR, dbPTM, iPTMnet; PMID 16314523, 12493777]
- Stk4 (Serine/threonine-protein kinase 4) activates [this gene product] [HPRD, PhosphoSite, REACH, SIGNOR, Sparser, Wang, iPTMnet, phosphoELM; PMID 19062280, 24747552]
- Gsk3b (Glycogen synthase kinase-3 beta) inhibits [this gene product] [PhosphoSite, REACH, RLIMS-P, SIGNOR, iPTMnet; PMID 22142472]
- Map3k2 activates [this gene product] [PhosphoSite, SIGNOR, Sparser; PMID 31690749]
- Prkaca (cAMP-dependent protein kinase catalytic subunit alpha) inhibits [this gene product] [PhosphoSite, SIGNOR, iPTMnet; PMID 22142472]
- Signalling regulators without a cited paper, each activates [this gene product]: Mob4, Rassf1 [Wang]
- Ar (Androgen receptor) regulates transcription of [this gene product] [HTRIdb; PMID 20610535]
- Foxp3 (Forkhead box protein P3) regulates transcription of [this gene product] [HTRIdb; PMID 20554955]
- Phosphorylation at Ser6 by Gsk3b [PhosphoSite, REACH, RLIMS-P; PMID 22142472]
- Phosphorylation at Thr7 by Plk1 [PhosphoSite, REACH, Sparser; PMID 26057687, 31185650]; Gsk3b [PhosphoSite, REACH; PMID 22142472]
- Phosphorylation at Ser10 by Prkaca [PhosphoSite, SIGNOR; PMID 22142472]
- Phosphorylation at Ser11 by Prkaca [PhosphoSite, SIGNOR; PMID 22142472]
- Phosphorylation at Thr74 by [this gene product] [HPRD, KEA, PhosphoSite, SIGNOR; PMID 12493777]
- Phosphorylation at Ser91 by Map3k2 [PhosphoSite, SIGNOR, Sparser; PMID 31690749]
- Phosphorylation at Thr183 by Plk1 [PhosphoSite, REACH, SIGNOR, Sparser; PMID 26057687, 31185650]
- Phosphorylation at Ser281 by [this gene product] [HPRD, KEA, PhosphoSite, RLIMS-P, SIGNOR, phosphoELM; PMID 12493777, 16314523, 26387716]
- Phosphorylation at Thr407 by Plk1 [PhosphoSite, REACH, SIGNOR, Sparser; PMID 26057687, 31185650]
- Phosphorylation at Thr444 by [this gene product] [HPRD, KEA, PhosphoSite, RLIMS-P, SIGNOR, phosphoELM; PMID 12493777, 12840024]; Stk24 [RLIMS-P, SIGNOR, dbPTM; PMID 16314523, 12493777]; Stk4 [HPRD, PhosphoSite, REACH, SIGNOR, Sparser, phosphoELM; PMID 19062280, 24747552]
- Binding partners, no direction known: Mob1a [HINT, SPIKE; PMID 15197186, 25852190, 17145710]

Target: Stk38
Identifier: Q91VJ4
Protein name: Serine/threonine-protein kinase 38